Carbohydrate-active enzymes of one genome, by CAZy family (locus or protein name [GenBank protein]).
Glycoside Hydrolases (GH) in 18 proteins; GlycosylTransferases (GT) in 30 proteins; Carbohydrate Esterases (CE) in 2 proteins; Carbohydrate-Binding Modules (CBM) in 4 proteins

GH1 (1): AARI_04990 (BglC) [CBT74727.1]
GH2 (1): AARI_33610 (LacZ) [CBT77550.1]
GH3 (2): AARI_02010 (BxlA) [CBT74437.1]; AARI_03520 [CBT74587.1]
GH13 (1): AARI_13130 [CBT75520.1]
GH13+CBM20 (1): AARI_24440 [CBT76664.1]
GH23 (1): AARI_30150 [CBT77213.1]
GH32 (2): AARI_22860 [CBT76509.1]; AARI_22950 [CBT76517.1]
GH38 (1): AARI_06230 [CBT74851.1]
GH65 (1): AARI_00540 [CBT74296.1]
GH76 (1): AARI_11120 [CBT75323.1]
GH184 (2): AARI_03820 [CBT74618.1]; AARI_pI00350 [CBQ74077.1]
GHnc (1): AARI_07880 [CBT75009.1]
GHnc+CBM50 (1): AARI_06110 [CBT74839.1]
GT1 (1): AARI_15410 [CBT75764.1]
GT2 (5): AARI_13920 [CBT75601.1]; AARI_14530 [CBT75666.1]; AARI_16480 [CBT75862.1]; AARI_32260 [CBT77425.1]; AARI_34170 [CBT77604.1]
GT4 (8): AARI_09590 [CBT75176.1]; AARI_09620 [CBT75179.1]; AARI_14160 [CBT75627.1]; AARI_14170 [CBT75628.1]; AARI_14900 [CBT75711.1]; AARI_14980 [CBT75722.1]; AARI_16170 [CBT75833.1]; AARI_00080 [CBT74257.1]
GT4+GT2 (1): AARI_14140 [CBT75625.1]
GT5 (1): AARI_18970 (GlgA) [CBT76117.1]
GT20 (1): AARI_05410 [CBT74769.1]
GT28 (1): AARI_20740 (MurG) [CBT76294.1]
GT35 (1): AARI_18940 (GlgP) [CBT76114.1]
GT39 (1): AARI_07810 [CBT75002.1]
GT51 (1): AARI_25080 [CBT76725.1]
GT87 (1): AARI_29840 (fragment) [CBT77180.1]
GT119 (2): AARI_20750 (FtsW) [CBT76295.1]; AARI_00360 (FtsW) [CBT74278.1]
GTnc (5): AARI_14550 [CBT75668.1]; AARI_07730 (fragment) [CBT74994.1]; AARI_14040 + AARI_14050 [CBT75614.1]; AARI_14150 [CBT75626.1]; AARI_14790 [CBT75698.1]
CE9 (1): AARI_12780 (NagA) [CBT75486.1]
CE14 (1): AARI_07510 [CBT74974.1]
CBM48+GH13 (1): AARI_18950 (GlgB) [CBT76115.1]
CBM50+CBM50+CBM50+CBM50+CBM50+GH23 (1): AARI_20880 [CBT76308.1]

Together, these records describe Glutamicibacter arilaitensis Re117.